Protein lipoylation via endogenous pathway in Botryosphaeria dothidea

Class: Protein modification. Proteins placed by automatic annotation (unreviewed entries).

Sub-pathway: protein N(6)-(lipoyl)lysine from octanoyl-[acyl-carrier-protein]
Step 1 of 2: lipoyl(octanoyl) transferase (EC 2.3.1.181). Genes: GTA08_BOTSDO02110 (A0A8H4IZ59)
  octanoyl-[ACP] + L-lysyl-[protein] = N(6)-octanoyl-L-lysyl-[protein] + holo-[ACP] + H(+) [RHEA:17665]
Step 2 of 2: lipoyl synthase (EC 2.8.1.8). Genes: GTA08_BOTSDO02257 (A0A8H4N7Q6)
  [[Fe-S] cluster scaffold protein carrying a second [4Fe-4S](2+) cluster] + N(6)-octanoyl-L-lysyl-[protein] + 2 oxidized [2Fe-2S]-[ferredoxin] + 2 S-adenosyl-L-methionine + 4 H(+) = [[Fe-S] cluster scaffold protein] + N(6)-[(R)-dihydrolipoyl]-L-lysyl-[protein] + 4 Fe(3+) + 2 hydrogen sulfide + 2 5'-deoxyadenosine + 2 L-methionine + 2 reduced [2Fe-2S]-[ferredoxin] [RHEA:16585]
